Coenzyme A biosynthesis in Albibacterium bauzanense

Class: Cofactor biosynthesis. Proteins placed by automatic annotation (unreviewed entries).

Sub-pathway: CoA from (R)-pantothenate
Step 1 of 5: pantothenate kinase (EC 2.7.1.33). Genes: coaA (C8N28_0402, A0A4R1M2N7)
  (R)-pantothenate + ATP = (R)-4'-phosphopantothenate + ADP + H(+) [RHEA:16373]
Step 3 of 5: phosphopantothenoylcysteine decarboxylase (EC 4.1.1.36); phosphopantothenate--cysteine ligase (CTP) (EC 6.3.2.5). Genes: coaBC (C8N28_1940, A0A4R1LXU2)
  N-[(R)-4-phosphopantothenoyl]-L-cysteine + H(+) = (R)-4'-phosphopantetheine + CO2 [RHEA:16793]
  (R)-4'-phosphopantothenate + L-cysteine + CTP = N-[(R)-4-phosphopantothenoyl]-L-cysteine + CMP + diphosphate + H(+) [RHEA:19397]
Step 4 of 5: pantetheine-phosphate adenylyltransferase (EC 2.7.7.3). Genes: coaD (C8N28_0460, A0A4R1M2C6)
  (R)-4'-phosphopantetheine + ATP + H(+) = 3'-dephospho-CoA + diphosphate [RHEA:19801]
Step 5 of 5: dephospho-CoA kinase (EC 2.7.1.24). Genes: coaE (C8N28_0919, A0A4R1M2G7)
  3'-dephospho-CoA + ATP = ADP + CoA + H(+) [RHEA:18245]
